Regulon: Peinf101Scf02160g02013 targets (part 5 of 5)
Species: Petunia inflata
Database: PlantRegMap
Method: promoter scan with the factor's binding motif, no further support

Genes with the motif in their promoter, continued:
Peinf101Scf00284g04021, Peinf101Scf01389g02003, Peinf101Scf00946g02008, Peinf101Scf01633g11065, Peinf101Scf00034g10011, Peinf101Scf00265g04016, Peinf101Scf01018g01008, Peinf101Scf00471g18049, Peinf101Scf00373g22015, Peinf101Scf01889g02037, Peinf101Scf03700g00035, Peinf101Scf00600g05007, Peinf101Scf00938g03009, Peinf101Scf02272g00006, Peinf101Scf00001g26034, Peinf101Scf00909g01009, Peinf101Scf00606g10032, Peinf101Scf01392g01011, Peinf101Scf01077g15004, Peinf101Scf01267g01035, Peinf101Scf02687g00045, Peinf101Scf00384g04025, Peinf101Scf00221g15013, Peinf101Scf00044g09011, Peinf101Scf00774g01015,
Peinf101Scf00482g02016, Peinf101Scf00173g03014, Peinf101Scf01110g00002, Peinf101Scf00782g03045, Peinf101Scf00962g07044, Peinf101Scf02062g00040, Peinf101Scf00968g06019, Peinf101Scf01063g12012, Peinf101Scf04351g00017, Peinf101Scf16478g00004, Peinf101Scf01119g08004, Peinf101Scf00262g05018, Peinf101Scf05318g00013, Peinf101Scf01514g02011, Peinf101Scf15037g00001, Peinf101Scf01161g01017, Peinf101Scf00118g07017, Peinf101Scf00606g09006, Peinf101Scf00974g20005, Peinf101Scf00234g13010, Peinf101Scf00463g01028, Peinf101Scf00590g12014, Peinf101Scf01734g03037, Peinf101Scf00577g03011, Peinf101Scf00522g05013,
Peinf101Scf00911g09015, Peinf101Scf00961g05006, Peinf101Scf02046g00011, Peinf101Scf13636g00003, Peinf101Scf01617g00012, Peinf101Scf00078g00021, Peinf101Scf00889g09019, Peinf101Scf00255g02028, Peinf101Scf01271g05017, Peinf101Scf00276g12026, Peinf101Scf01206g00013, Peinf101Scf00898g02009, Peinf101Scf00084g04003, Peinf101Scf04680g00002, Peinf101Scf02661g00018, Peinf101Scf02122g01024, Peinf101Scf00872g10020, Peinf101Scf03038g00081, Peinf101Scf01368g08039, Peinf101Scf00091g16012, Peinf101Scf00994g01005, Peinf101Scf01181g01022, Peinf101Scf01175g03039, Peinf101Scf01537g01026, Peinf101Scf01267g04028,
Peinf101Scf00368g01002, Peinf101Scf00713g12010, Peinf101Scf01275g04001, Peinf101Scf02722g00024, Peinf101Scf00384g04008, Peinf101Scf05495g00032, Peinf101Scf00113g05009, Peinf101Scf01326g04017, Peinf101Scf00278g02011, Peinf101Scf02312g04065, Peinf101Ctg13512538g00002, Peinf101Scf01633g08029, Peinf101Scf02685g00016, Peinf101Scf02575g00010, Peinf101Scf00038g00006, Peinf101Scf00846g00022, Peinf101Scf00511g04006, Peinf101Scf01630g00011, Peinf101Scf00400g08017, Peinf101Scf00558g05019, Peinf101Scf01193g00011, Peinf101Scf01142g04028, Peinf101Scf00650g03018, Peinf101Scf01539t05001, Peinf101Scf01224g00006,
Peinf101Scf00962g22007, Peinf101Scf00501g04011, Peinf101Scf01205g02007, Peinf101Scf00371g01023, Peinf101Scf02720g00005, Peinf101Scf02105g01003, Peinf101Scf01739g00002, Peinf101Scf04259g00001, Peinf101Scf01676g02009, Peinf101Scf01380g05041, Peinf101Scf00191g34010, Peinf101Scf01065g01064, Peinf101Scf02063g00010, Peinf101Scf00724g00017, Peinf101Scf04749g00003, Peinf101Scf04017g00016, Peinf101Scf01436g05017, Peinf101Scf00631g05002, Peinf101Scf04527g00015, Peinf101Scf02326g02034, Peinf101Scf00317g02031, Peinf101Scf01671g03034, Peinf101Scf01707g00004, Peinf101Scf01102g00004, Peinf101Scf00694g01017,
Peinf101Scf01341g01050, Peinf101Scf01393g06005, Peinf101Scf00737g01014, Peinf101Scf02501g01021, Peinf101Scf00665g01034, Peinf101Scf00631g03021, Peinf101Scf01271g03042, Peinf101Scf01633g10042, Peinf101Scf01119g02016, Peinf101Scf01142g01036, Peinf101Scf07196g00015, Peinf101Scf01353g02039, Peinf101Scf02320g00006, Peinf101Scf01786t05001, Peinf101Scf00487g04019, Peinf101Scf00411g00036, Peinf101Scf01186g01021, Peinf101Scf02778g00053, Peinf101Scf00519g07007, Peinf101Scf04408g00009, Peinf101Scf01889g16029, Peinf101Scf00625g09014, Peinf101Scf02206g05006, Peinf101Scf00304g22002, Peinf101Scf00297g01016,
Peinf101Scf04017g00042, Peinf101Scf00175g16026, Peinf101Scf00789g05017, Peinf101Scf00571g01013, Peinf101Scf00395g05049, Peinf101Scf00357g00015, Peinf101Scf01317g04061, Peinf101Scf02974g03004, Peinf101Scf00445g02021, Peinf101Scf00146g05026, Peinf101Scf00719g02004, Peinf101Scf00142g05001, Peinf101Scf00003g02017, Peinf101Scf00082t13001, Peinf101Scf00575g02016, Peinf101Scf02382g09017, Peinf101Scf01117g10015, Peinf101Scf01203g13021, Peinf101Scf00456g02005, Peinf101Scf00614g05014, Peinf101Scf01050g09023, Peinf101Scf00221g07022, Peinf101Scf00073g14011, Peinf101Scf00146g13032, Peinf101Scf00262g03006,
Peinf101Scf02602t01001, Peinf101Scf04017g00031, Peinf101Scf00032g07020, Peinf101Scf00265g02011, Peinf101Scf00441g06024, Peinf101Scf02041g00010, Peinf101Scf01278g09052, Peinf101Scf02518g00029, Peinf101Scf01969g06037, Peinf101Scf01468g00039, Peinf101Scf01775g10019, Peinf101Scf02030g01007, Peinf101Scf01499g00023, Peinf101Scf00260g07011, Peinf101Scf00694g07001, Peinf101Scf00013g07018, Peinf101Scf00614g01013, Peinf101Scf00534g02005, Peinf101Scf01082g02013, Peinf101Scf00545g00026, Peinf101Scf02103g00005, Peinf101Scf00421g20012, Peinf101Scf00222g02027, Peinf101Scf00198g06007, Peinf101Scf01889g05036,
Peinf101Scf05168g00065, Peinf101Scf00229g14015, Peinf101Scf01822g00006, Peinf101Scf00254g05017, Peinf101Scf01499g00029, Peinf101Scf00936g01012, Peinf101Scf03656g00027, Peinf101Scf01142g08038, Peinf101Scf00679g06006, Peinf101Scf00282g00011, Peinf101Scf00231g16012, Peinf101Scf00482g07025, Peinf101Scf00582g03026, Peinf101Scf01320g00002, Peinf101Scf02361g00030, Peinf101Scf01077g15023, Peinf101Ctg13681931g00002, Peinf101Scf00445g23011, Peinf101Scf01065g01063, Peinf101Scf00100g34010, Peinf101Scf07160g00010, Peinf101Scf00471g14002, Peinf101Scf05956g00004, Peinf101Scf00076g04015, Peinf101Scf01164g09017,
Peinf101Scf00864g03011, Peinf101Scf00056g02014, Peinf101Scf02379g00010, Peinf101Scf00837g12018, Peinf101Scf01348g04023, Peinf101Scf01416g03010, Peinf101Scf01646g00003, Peinf101Scf03351g00023, Peinf101Scf01775g03021, Peinf101Scf00256g12025, Peinf101Scf00255t06013, Peinf101Scf01393g02013, Peinf101Scf00590g24005, Peinf101Scf00750g01018, Peinf101Scf00017g02005, Peinf101Scf00639g06008, Peinf101Scf03451g00008, Peinf101Scf00594g15023, Peinf101Scf00558g09012, Peinf101Scf00295g02012, Peinf101Scf00133g05012, Peinf101Scf02786g01036, Peinf101Scf04519g02066, Peinf101Scf00005g00014, Peinf101Scf00352g00002,
Peinf101Scf01794g14006, Peinf101Scf01158g00005, Peinf101Scf00889g22040, Peinf101Scf00221t08001, Peinf101Scf00146g10004, Peinf101Scf01261g00004, Peinf101Scf09368g00001, Peinf101Scf07596g00002, Peinf101Scf01555g00020, Peinf101Scf00229g18017, Peinf101Scf00084g05022, Peinf101Scf00633g05029, Peinf101Scf01822g06015, Peinf101Scf00169g22008, Peinf101Scf00221g15004, Peinf101Scf02115g00006, Peinf101Scf01732g06023, Peinf101Scf03303g00008, Peinf101Scf00152g03010, Peinf101Scf00594g13005, Peinf101Scf00992g04022, Peinf101Scf01055g04002, Peinf101Scf00686g00021, Peinf101Scf00035g17008, Peinf101Scf00146g02003,
Peinf101Scf01186g02027, Peinf101Scf00500g17007, Peinf101Scf01046g02012, Peinf101Scf01353g01021, Peinf101Scf00925g06026, Peinf101Scf00255g05026, Peinf101Scf01161g03021, Peinf101Scf00506g21016, Peinf101Scf01632g01002, Peinf101Scf00835g02003, Peinf101Scf00797g11017, Peinf101Scf01201g03015, Peinf101Scf00961t05001, Peinf101Scf00650g15033, Peinf101Scf00753g08021, Peinf101Scf00552g03011, Peinf101Scf00620g05008, Peinf101Scf01208g07023, Peinf101Scf00049g06004, Peinf101Scf01822g05004, Peinf101Scf00304g01004, Peinf101Scf00716g03008, Peinf101Scf00416g15008, Peinf101Scf01539g02007, Peinf101Scf01670g00004,
Peinf101Scf00630t04001, Peinf101Scf00848g09004, Peinf101Scf01717g02008, Peinf101Scf03005g07049, Peinf101Scf05325g00004, Peinf101Scf20780t00001, Peinf101Scf19550g00006, Peinf101Scf03546g00007, Peinf101Scf05147g00009, Peinf101Scf00504g15020, Peinf101Scf00022g05035, Peinf101Scf00787g02034, Peinf101Scf02707g00022, Peinf101Scf00236g12021, Peinf101Scf03005g04018, Peinf101Scf02717g00004, Peinf101Scf00633g06019, Peinf101Scf03443g01037, Peinf101Scf00111g00002, Peinf101Scf00471g03016, Peinf101Scf01075g00001, Peinf101Scf03041g00005, Peinf101Scf00098g00006, Peinf101Scf00726g04021, Peinf101Scf00471g17027,
Peinf101Scf00536g15006, Peinf101Scf01084g00010, Peinf101Scf00395g04029, Peinf101Scf00084g00003, Peinf101Scf00600g05003, Peinf101Scf01701g02008, Peinf101Scf00762g12032, Peinf101Scf01969g01036, Peinf101Scf01063g12014, Peinf101Scf05760g00005, Peinf101Scf02103g00001, Peinf101Scf00536g12001, Peinf101Scf02495g00004, Peinf101Scf00086g02008, Peinf101Scf01187g14008, Peinf101Scf00665g06026, Peinf101Scf00586g11008, Peinf101Scf00363g07008, Peinf101Scf01071g01022, Peinf101Scf04017g01051, Peinf101Scf01452g01027, Peinf101Scf00930g02010, Peinf101Scf00723t06001, Peinf101Scf00145g22013, Peinf101Scf07741g00009,
Peinf101Scf00034g03004, Peinf101Scf01294g04024, Peinf101Scf00264g02018, Peinf101Scf00372g04002, Peinf101Scf20334g00001, Peinf101Scf03456g00016, Peinf101Scf00671g01015, Peinf101Scf00131g10021, Peinf101Scf00175g14019, Peinf101Scf06792g00004, Peinf101Scf01245g03020, Peinf101Scf00740g12010, Peinf101Scf01475g06013, Peinf101Scf01997g01010, Peinf101Scf00191g35001, Peinf101Scf00614g05003, Peinf101Scf00793g04006, Peinf101Scf03525g01028, Peinf101Scf00951g18006, Peinf101Scf00125g12040, Peinf101Scf01369g01013, Peinf101Scf00260g13006, Peinf101Scf00898g05033, Peinf101Scf00056g04004, Peinf101Scf04680g00012,
Peinf101Scf03005g07035, Peinf101Scf01832g00006, Peinf101Scf03038g00020, Peinf101Scf00403g03010, Peinf101Scf01186g05014, Peinf101Scf00015g09023, Peinf101Scf02318g10048, Peinf101Scf01537g00013, Peinf101Scf00835g01001, Peinf101Scf01851g00013, Peinf101Scf09438g00014, Peinf101Scf00914g07037, Peinf101Scf00514g12012, Peinf101Scf00766g05014, Peinf101Scf05010g00022, Peinf101Scf00073g02022, Peinf101Scf01367g05017, Peinf101Scf00928g09012, Peinf101Scf03025g00005, Peinf101Scf02016g04026, Peinf101Scf01878g05024, Peinf101Scf02466g00001, Peinf101Scf01734g06041, Peinf101Scf07153g00011, Peinf101Scf02279g03007,
Peinf101Scf00418g07013, Peinf101Scf00032g05003, Peinf101Scf00125g01002, Peinf101Scf01061g10014, Peinf101Scf00424g01014, Peinf101Scf01574g01001, Peinf101Scf01178g00013, Peinf101Scf00936g04007, Peinf101Scf07337g00004, Peinf101Scf00055g16009, Peinf101Ctg13127076g00003, Peinf101Scf00889g19015, Peinf101Scf00373g33011, Peinf101Scf00500g08022, Peinf101Scf00889g07043, Peinf101Scf02016g03012, Peinf101Scf05410g01007, Peinf101Scf09845g00008, Peinf101Scf01093g12018, Peinf101Scf00260g15014, Peinf101Scf03526g04006, Peinf101Scf01822g01022, Peinf101Scf00889g09020, Peinf101Scf00737g00009, Peinf101Scf00363g05015,
Peinf101Scf02685g01041, Peinf101Scf00345g06009, Peinf101Scf02135g03007, Peinf101Scf01199g03004, Peinf101Scf00471g17025, Peinf101Scf00405g19025, Peinf101Scf00540g03003, Peinf101Scf00265g03028, Peinf101Scf00255t06012, Peinf101Scf00277g12001, Peinf101Scf00204g02013, Peinf101Scf01786g08008, Peinf101Scf00222g00010, Peinf101Scf01203g10014, Peinf101Scf00889g18030, Peinf101Scf04744g00014, Peinf101Scf01380g06006, Peinf101Scf01284g03013, Peinf101Scf00217g05011, Peinf101Scf00985g06015, Peinf101Scf02048g00003, Peinf101Scf03994g03020, Peinf101Scf00049g13009, Peinf101Scf00120g14038, Peinf101Scf00482g06040,
Peinf101Scf00261g11014, Peinf101Scf00774t03001, Peinf101Scf00472g03009, Peinf101Scf01468g04061, Peinf101Scf07361g00020, Peinf101Scf00211g05022, Peinf101Scf00962g12004, Peinf101Scf01261g00003, Peinf101Scf02085g00006, Peinf101Scf00049g15022, Peinf101Scf00755g00011, Peinf101Scf00145t15001, Peinf101Scf01187g01015, Peinf101Scf01063g09005, Peinf101Scf00255t06009, Peinf101Scf00889g05015, Peinf101Scf00120g05010, Peinf101Scf05577g00049, Peinf101Scf00229g01001, Peinf101Scf02191g01050, Peinf101Scf01982g05012, Peinf101Scf00551g01021, Peinf101Scf00586g07020, Peinf101Scf01254g06011, Peinf101Scf00102g33002,
Peinf101Scf00022g03030, Peinf101Scf00650g22051, Peinf101Scf00809g06003, Peinf101Scf02573g00022, Peinf101Scf01320g02009, Peinf101Scf01844g04016, Peinf101Scf00527g09013, Peinf101Scf00872g15036, Peinf101Scf00665g09010, Peinf101Scf00974g02016, Peinf101Scf00559g04019, Peinf101Scf05604g00013, Peinf101Scf00199g16014, Peinf101Scf00892t00001, Peinf101Scf01861g00002, Peinf101Scf00872g10024, Peinf101Scf03593g00012, Peinf101Scf19720t00001, Peinf101Scf01025g00002, Peinf101Scf00146g03027, Peinf101Scf00373g18017, Peinf101Scf04312g00018, Peinf101Ctg13614210g00004, Peinf101Scf05042g00009, Peinf101Scf00337g06016,
Peinf101Ctg13640667g00001, Peinf101Scf02717g00010, Peinf101Scf00336g05013, Peinf101Scf00906g05012, Peinf101Scf01499g00003, Peinf101Scf00710g03034, Peinf101Scf00364g04015, Peinf101Scf03710g00005, Peinf101Scf01462g00013, Peinf101Scf00102g42007, Peinf101Scf00154g00013, Peinf101Scf00094g11007, Peinf101Scf00706g00001, Peinf101Scf00229g10012, Peinf101Scf01267g01038, Peinf101Scf13013g00004, Peinf101Scf02707g01004, Peinf101Scf02279t04002, Peinf101Scf01609g02014, Peinf101Scf01436g09020, Peinf101Scf01126g00006, Peinf101Scf00500g09031, Peinf101Scf03526g02025, Peinf101Scf00506g06031, Peinf101Scf00445g22022,
Peinf101Ctg13530740g00002, Peinf101Scf01307g00001, Peinf101Scf00019g25011, Peinf101Scf00240g03015, Peinf101Scf01271g07008, Peinf101Scf00655g04028, Peinf101Scf00923g06029, Peinf101Scf00962g05028, Peinf101Scf03171g04012, Peinf101Scf00357g08012, Peinf101Scf00590g12018, Peinf101Scf05543g00007, Peinf101Scf02974g00005, Peinf101Scf00249g13010, Peinf101Scf00614g12012, Peinf101Scf01894g00006, Peinf101Scf01804g00032, Peinf101Scf00981g00007, Peinf101Scf00459g06017, Peinf101Scf02563g00002, Peinf101Scf00019g21024, Peinf101Scf00546g01011, Peinf101Scf03438g00009, Peinf101Scf00959g08016, Peinf101Scf00857g07013,
Peinf101Scf00498g01002, Peinf101Scf01580g06030, Peinf101Scf01565g02010, Peinf101Scf01416g02010, Peinf101Scf02204g02010, Peinf101Scf00811g00011, Peinf101Scf00363g01003, Peinf101Scf00361g04002, Peinf101Scf01065g01067, Peinf101Scf01940g00015, Peinf101Scf01118g09010, Peinf101Scf01737g03039, Peinf101Ctg13791794g00003, Peinf101Scf00734g01019, Peinf101Scf00655g07015, Peinf101Scf00346g10002, Peinf101Scf02361g01034, Peinf101Scf01609g02036, Peinf101Scf00022g04043, Peinf101Scf03530t00001, Peinf101Scf02311g00011, Peinf101Scf00606g05031, Peinf101Scf02339g08015, Peinf101Scf00408g00021, Peinf101Scf01734g06055,
Peinf101Scf00614g00012, Peinf101Scf00957g02034, Peinf101Scf00482g07007, Peinf101Scf00131g07002, Peinf101Scf04519g02009, Peinf101Scf00864g01008, Peinf101Scf01822g01005, Peinf101Scf00777g03003, Peinf101Scf01271g03005, Peinf101Scf00190g03011, Peinf101Scf00120g13022, Peinf101Scf00235g11015, Peinf101Scf01633g09044, Peinf101Scf00950g05001, Peinf101Scf00878g00005, Peinf101Scf06501g00008, Peinf101Scf01794g03001, Peinf101Scf04304g00020, Peinf101Scf01249g00002, Peinf101Scf00476g05020, Peinf101Scf05828g00007, Peinf101Scf01134t03001, Peinf101Scf02332g01015, Peinf101Scf03752t00001, Peinf101Scf03371g00011,
Peinf101Scf00384g08035, Peinf101Scf00791g10005, Peinf101Scf00035g24001, Peinf101Scf01222g01013, Peinf101Scf03371g00002, Peinf101Scf01631g01048, Peinf101Scf01447g01022, Peinf101Scf01844g00035, Peinf101Scf00506g04003, Peinf101Scf03428g00003, Peinf101Scf02317g00039, Peinf101Scf01520g00005, Peinf101Scf03068g00010, Peinf101Scf00840g00013, Peinf101Scf00382g02010, Peinf101Scf01801g01027, Peinf101Scf03039g02032, Peinf101Scf00506g17002, Peinf101Scf02382g09065, Peinf101Scf00500g13001, Peinf101Scf00650g10052, Peinf101Scf02093g03017, Peinf101Scf04103g00063, Peinf101Scf00328g06005, Peinf101Scf01077g19020,
Peinf101Scf02382g02034, Peinf101Scf00959g04030, Peinf101Scf02292g02007, Peinf101Scf00650g13034, Peinf101Scf00829g00021, Peinf101Scf01452g11031, Peinf101Scf02279g02025, Peinf101Scf01468g00026, Peinf101Scf00360g02007, Peinf101Scf00962g22010, Peinf101Scf00792g05025, Peinf101Scf02631g02011, Peinf101Scf00974g01012, Peinf101Scf00889g12034, Peinf101Scf00168g26006, Peinf101Scf01730g00033, Peinf101Scf01294g03027, Peinf101Scf00633g07045, Peinf101Scf01365g02021, Peinf101Scf00331g05012, Peinf101Scf02631g05040, Peinf101Scf01988g03012, Peinf101Scf00650g29007, Peinf101Scf02008g05057, Peinf101Scf00652g09010,
Peinf101Scf01218g09017, Peinf101Scf05264g00010, Peinf101Scf00478g13012, Peinf101Scf02382g09079, Peinf101Scf00665g07027, Peinf101Scf00276g07003, Peinf101Scf00504g07006, Peinf101Scf02714g01039, Peinf101Scf00317g04001, Peinf101Scf00168g32019, Peinf101Scf00610g08019, Peinf101Scf00264g08015, Peinf101Scf00954g04004, Peinf101Scf00062g00001, Peinf101Scf00753g18019, Peinf101Scf00019g01032, Peinf101Scf00792g03011, Peinf101Scf00121g13015, Peinf101Scf01317g00026, Peinf101Scf02027g00014, Peinf101Scf01790g01024, Peinf101Scf00187g05002, Peinf101Scf01748g00021, Peinf101Scf00001g25020, Peinf101Scf02500g00014,
Peinf101Scf01703g00013, Peinf101Scf05961g00009, Peinf101Scf00267g04013, Peinf101Scf01947g00004, Peinf101Scf05179g00030, Peinf101Scf00060g13017, Peinf101Scf00223g01012, Peinf101Scf02945g00001, Peinf101Scf00850g05025, Peinf101Scf01933g06022, Peinf101Scf03039g01015, Peinf101Scf01117g10020, Peinf101Scf01734g01030, Peinf101Scf00039g01005, Peinf101Scf01670g01020, Peinf101Scf00850g05022, Peinf101Scf00224g05001, Peinf101Scf01271t00001, Peinf101Scf00149g01007, Peinf101Scf01452g05032, Peinf101Scf01317g12066, Peinf101Scf00546g03020, Peinf101Scf05229g00025, Peinf101Scf00962g22046, Peinf101Scf01943g00020,
Peinf101Scf01142g09036, Peinf101Scf11339g00007, Peinf101Scf00815g15017, Peinf101Scf01245g03027, Peinf101Scf00596g02017, Peinf101Scf00763g01025, Peinf101Scf03039g05017, Peinf101Scf01143g01017, Peinf101Scf00120g02029, Peinf101Scf00442g03020, Peinf101Scf00650g26026, Peinf101Scf00167g04013, Peinf101Scf00121g05008, Peinf101Scf01203g11017, Peinf101Scf00137g05003, Peinf101Scf00197g28022, Peinf101Scf01537g00016, Peinf101Scf01969g05037, Peinf101Scf00606g01017, Peinf101Scf01775g04036, Peinf101Scf00548g01006, Peinf101Scf00047g04030, Peinf101Scf01142g05036, Peinf101Scf00041g14013, Peinf101Scf00318g02007,
Peinf101Scf02335g02004, Peinf101Scf01570g00027, Peinf101Scf01175g08074, Peinf101Ctg13748177g00001, Peinf101Scf04090g00015, Peinf101Scf02160t05001, Peinf101Scf00035t06001, Peinf101Scf00193g14008, Peinf101Scf01172g02029, Peinf101Scf03949g00008, Peinf101Scf00205g06013, Peinf101Scf00060g08016, Peinf101Scf00184g02021, Peinf101Scf03964g00003, Peinf101Scf00384g07036, Peinf101Scf01468g08056, Peinf101Scf00434g00017, Peinf101Scf06265g00024, Peinf101Scf00318g07020, Peinf101Scf00261g09004, Peinf101Scf00332g00024, Peinf101Scf00336g23037, Peinf101Scf00120g12023, Peinf101Scf00930g00020, Peinf101Scf03738g00005,
Peinf101Scf01186g05020, Peinf101Scf00567g04035, Peinf101Scf00973g06048, Peinf101Scf01329g10003, Peinf101Scf02332g01006, Peinf101Scf05059g00022, Peinf101Scf03414g00003, Peinf101Scf00526g04007, Peinf101Scf00013g06023, Peinf101Scf00197g10023, Peinf101Scf06704g00008, Peinf101Scf01035g00019, Peinf101Scf00373g26010, Peinf101Scf00107g03009, Peinf101Scf13854g00007, Peinf101Scf01917g00011, Peinf101Scf00150g04014, Peinf101Scf02365t00001, Peinf101Scf00072g00013, Peinf101Scf01208g03015, Peinf101Scf04394g00020, Peinf101Scf02312g03020, Peinf101Scf01533g05013, Peinf101Scf00360t02001, Peinf101Scf01642g01026,
Peinf101Scf03993g01023, Peinf101Scf00679g00016, Peinf101Scf02442g00001, Peinf101Scf00417g00017, Peinf101Scf01126g02028, Peinf101Scf06518g00001, Peinf101Scf00255g02025, Peinf101Scf02062g00051, Peinf101Scf00123g02009, Peinf101Scf00011g01022, Peinf101Scf00633g00018, Peinf101Scf01110g01003, Peinf101Scf01482g11038, Peinf101Scf00302t00001, Peinf101Scf00318g15020, Peinf101Scf00578g05028, Peinf101Scf02502g02032, Peinf101Scf00889g15028, Peinf101Scf01163g00015, Peinf101Scf00129g04025, Peinf101Scf00871g02017, Peinf101Scf00091g23012, Peinf101Scf02774g01017, Peinf101Scf00251g17018, Peinf101Scf00416g08028,
Peinf101Scf00060g09028, Peinf101Scf00889g02005, Peinf101Scf00395g02042, Peinf101Scf00281g02018, Peinf101Scf00782g12024, Peinf101Scf14309g00011, Peinf101Scf04349g00004, Peinf101Scf00954g03003, Peinf101Scf02502g04003, Peinf101Scf07321g00001, Peinf101Scf00434g08012, Peinf101Scf00909g08007, Peinf101Scf00113g06017, Peinf101Scf01267g05018, Peinf101Scf00288g13001, Peinf101Scf01047g01001, Peinf101Scf00255t06023, Peinf101Scf00791g12019, Peinf101Scf00129g04014, Peinf101Scf01107g00013, Peinf101Scf00889g22038, Peinf101Scf01336g00018, Peinf101Scf00255g01018, Peinf101Scf00073g08034, Peinf101Scf01037g05010,
Peinf101Scf00146g15046, Peinf101Scf00149g05037, Peinf101Scf01889g05006, Peinf101Scf04997g00003, Peinf101Scf00427g10012, Peinf101Scf08693g00024, Peinf101Scf00384g05022, Peinf101Scf14618g00004, Peinf101Scf01142g01041, Peinf101Scf00737g04017, Peinf101Scf01537g00023, Peinf101Scf06747g00026, Peinf101Scf01192g03034, Peinf101Scf00151g14015, Peinf101Scf01077g01027, Peinf101Scf00214g10009, Peinf101Scf01633g06043, Peinf101Scf02450g00014, Peinf101Scf00231g14005, Peinf101Scf00187g04028, Peinf101Scf00168t03001, Peinf101Scf06840g00008, Peinf101Scf01416g02002, Peinf101Scf00889g08012, Peinf101Scf02550g00012,
Peinf101Scf00976g07005, Peinf101Scf00261g12025, Peinf101Scf00959g03008, Peinf101Scf01794g14018, Peinf101Ctg13226010g00001, Peinf101Scf00146g02030, Peinf101Scf00236g26017, Peinf101Scf00493g00038, Peinf101Scf04259g00018, Peinf101Scf02246g02002, Peinf101Scf01794g05022, Peinf101Scf02008g00028, Peinf101Scf01295g00017, Peinf101Scf01021g08010, Peinf101Scf03679g03029, Peinf101Scf00102g57001, Peinf101Scf01360g01013, Peinf101Ctg13479630g00001, Peinf101Scf00179g09008, Peinf101Scf00600g08002, Peinf101Scf13249g00004, Peinf101Scf00295g03009, Peinf101Scf01518g00020, Peinf101Scf00276g07007, Peinf101Scf00506g09025,
Peinf101Scf00381g03015, Peinf101Scf00236g27024, Peinf101Scf00408g16008, Peinf101Scf00237g05007, Peinf101Scf00442g05019, Peinf101Scf01370g00014, Peinf101Scf08377g00004, Peinf101Scf01452g18034, Peinf101Scf01985g03025, Peinf101Scf00100g37013, Peinf101Scf00256g01005, Peinf101Scf01284g01007, Peinf101Scf01186g02026, Peinf101Scf04403t00001, Peinf101Scf00723g03001, Peinf101Scf00713g05019, Peinf101Scf01142g05050, Peinf101Scf00015g12006, Peinf101Scf00061g07060, Peinf101Scf00723g00002, Peinf101Scf00792g06002, Peinf101Scf02695g00021, Peinf101Scf00835g05020, Peinf101Scf04090g00003, Peinf101Scf00519g05010,
Peinf101Scf00731g00004, Peinf101Scf01356g00028, Peinf101Scf00464g10016, Peinf101Scf01533g01051, Peinf101Scf00150g10005, Peinf101Scf01172g00007, Peinf101Scf00258g05002, Peinf101Scf00168g12024, Peinf101Scf02786g01035, Peinf101Scf00835g07013, Peinf101Scf00104g01005, Peinf101Scf02717g00005, Peinf101Scf01436g02013, Peinf101Scf00342g09014, Peinf101Scf00099g03003, Peinf101Scf01180g09033, Peinf101Scf00145g23014, Peinf101Scf00116g10001, Peinf101Scf00930g13009, Peinf101Scf04526g00009, Peinf101Scf03781g00002, Peinf101Scf00317g05004, Peinf101Scf00296g05022, Peinf101Scf01349g09003, Peinf101Scf00500g07033,
Peinf101Scf01467g00013, Peinf101Scf00551g00006, Peinf101Scf01057g03027, Peinf101Scf00557t06001, Peinf101Scf00372g01009, Peinf101Scf11715g00001, Peinf101Scf00969g01025, Peinf101Scf00386g00006, Peinf101Scf00167g05017, Peinf101Scf00030g04020, Peinf101Ctg13646563g00003, Peinf101Scf00661g01031, Peinf101Scf00590g09001, Peinf101Scf00284g00011, Peinf101Scf01180g02021, Peinf101Scf00487g18013, Peinf101Scf00223g02010, Peinf101Ctg13366750g00001, Peinf101Scf00032g13019, Peinf101Scf01353g02016, Peinf101Scf00264g06029, Peinf101Scf00490t01001, Peinf101Scf00236g13031, Peinf101Scf00125g05018, Peinf101Scf00558g01002,
Peinf101Scf00457g25026, Peinf101Scf01642g04012, Peinf101Scf08938g00001, Peinf101Scf00500g18035, Peinf101Scf06744g00002, Peinf101Scf00634g02015, Peinf101Scf00776g00033, Peinf101Scf00576g02019, Peinf101Scf00232g08009, Peinf101Scf00197g04006, Peinf101Scf00792g00022, Peinf101Scf04944g00010, Peinf101Scf00813g02019, Peinf101Scf00049g08034, Peinf101Scf00968g03017, Peinf101Scf01775g02026, Peinf101Scf03683g01015, Peinf101Scf01326g01002, Peinf101Scf01401g00004, Peinf101Scf00461g04019, Peinf101Scf02107g01016, Peinf101Scf02318g03042, Peinf101Scf00064g03006, Peinf101Scf01732t00001, Peinf101Scf04055g00017,
Peinf101Scf00876g09018, Peinf101Scf02652g00009, Peinf101Scf00035g41003, Peinf101Scf00032g11002, Peinf101Ctg13492238g00004, Peinf101Scf00197g05014, Peinf101Scf00527g13008, Peinf101Scf00441g08013, Peinf101Scf01688g02011, Peinf101Scf00475g09013, Peinf101Scf00019t01002, Peinf101Scf00255g02031, Peinf101Scf03573g00003, Peinf101Scf00791g00037, Peinf101Scf07324g00008, Peinf101Scf11987g00014, Peinf101Scf00032g00004, Peinf101Scf01189g03016, Peinf101Scf00404g00015, Peinf101Scf03539g00040, Peinf101Scf00317g00021, Peinf101Scf00883g13004, Peinf101Scf00445g02017, Peinf101Scf00049g15034, Peinf101Scf01631g01036,
Peinf101Scf04017g01082, Peinf101Scf00421g14016, Peinf101Scf00600g03008, Peinf101Scf00125g04020, Peinf101Scf01189g04038, Peinf101Scf00028g01014, Peinf101Scf00291g01005, Peinf101Scf05044g00007, Peinf101Scf00055g02029, Peinf101Scf00295g07023, Peinf101Scf00962g23029, Peinf101Scf00267g14015, Peinf101Scf00961g10020, Peinf101Scf00822g01003, Peinf101Scf01032g03029, Peinf101Scf00735g08013, Peinf101Scf01452g13032, Peinf101Scf00431g00008, Peinf101Scf00077g03015, Peinf101Scf01097g00010, Peinf101Scf00766g10031, Peinf101Scf00643g04016, Peinf101Scf00702g08020, Peinf101Scf02627g00008, Peinf101Scf00390g00006,
Peinf101Scf00889g07007, Peinf101Scf00756g00001, Peinf101Scf00426g03009, Peinf101Scf00258g15025, Peinf101Scf02318g01037, Peinf101Scf01357g01021, Peinf101Scf04403g02012, Peinf101Scf00590g37002, Peinf101Scf00680g03017, Peinf101Scf00068g04017, Peinf101Scf00264g01001, Peinf101Scf02339g08019, Peinf101Scf00067g05002, Peinf101Scf02184g00001, Peinf101Scf00236g09004, Peinf101Scf00686g02036, Peinf101Scf00911g01021, Peinf101Scf00753g01017, Peinf101Scf00719g04004, Peinf101Scf00255t06008, Peinf101Scf00214g04017, Peinf101Scf02582g00019, Peinf101Scf00382g12022, Peinf101Scf00791g03023, Peinf101Scf01586g02005,
Peinf101Scf02972g00002, Peinf101Scf02760g00025, Peinf101Scf00792g06030, Peinf101Scf00011g03004, Peinf101Scf01632g03028, Peinf101Scf01507g00014, Peinf101Scf01482g09022, Peinf101Scf02312g04064, Peinf101Scf00191g28013, Peinf101Scf08565g00004, Peinf101Scf00495g02006, Peinf101Scf01265g01001, Peinf101Scf01633g02030, Peinf101Scf01889g06012, Peinf101Scf06250g00014, Peinf101Scf02980g00008, Peinf101Scf00382g08015, Peinf101Scf00056g04008, Peinf101Scf00264g00027, Peinf101Scf00678g03010, Peinf101Scf02318g08038, Peinf101Scf00261g12026, Peinf101Scf00208g00001, Peinf101Scf00056g06019, Peinf101Scf01035g00016,
Peinf101Scf00265g05007, Peinf101Scf01530g01006, Peinf101Scf00830g01012, Peinf101Scf00871g04012, Peinf101Scf00487g12003, Peinf101Scf04017g00045, Peinf101Scf00837t13001, Peinf101Scf00195g11001, Peinf101Scf02235g07016, Peinf101Ctg13775588g00004, Peinf101Scf01035g01031, Peinf101Scf03307g00039, Peinf101Scf01139g06016, Peinf101Scf01658g01013, Peinf101Scf00288g00001, Peinf101Scf01572g00027, Peinf101Scf00249g10014, Peinf101Scf02106g00003, Peinf101Scf00039g01011, Peinf101Scf01553g00001, Peinf101Scf05195g00003, Peinf101Scf00159g10012, Peinf101Scf00914g07060, Peinf101Scf00316g12017, Peinf101Scf01957g00011,
Peinf101Scf01844g04021, Peinf101Scf00931g05034, Peinf101Scf00001g08017, Peinf101Scf00013g09016, Peinf101Scf03618g00005, Peinf101Scf00714g04002, Peinf101Scf00961g08055, Peinf101Scf01648g05024, Peinf101Scf02537g00003, Peinf101Scf03097g00035, Peinf101Scf02030g03016, Peinf101Scf10568g00010, Peinf101Scf00007g06012, Peinf101Scf00197g01006, Peinf101Scf00536g01002, Peinf101Scf00294g01017, Peinf101Scf00421g06008, Peinf101Scf00229g16010, Peinf101Scf01292g02014, Peinf101Scf01528g02019, Peinf101Scf00665g11002, Peinf101Scf01123g02001, Peinf101Scf00577g09014, Peinf101Scf00577g05016, Peinf101Scf00256g00025,
Peinf101Scf00229g15013, Peinf101Scf04686t00001, Peinf101Scf01317g00011, Peinf101Scf02132g00010, Peinf101Scf03615g00007, Peinf101Scf00674g07014, Peinf101Scf00665g06024, Peinf101Scf00150g05019, Peinf101Scf06431g00029, Peinf101Scf00122g00021, Peinf101Scf00797g11013, Peinf101Scf01336g01002, Peinf101Scf00091t16001, Peinf101Scf00412g01013, Peinf101Scf01701g04001, Peinf101Scf00166g12005, Peinf101Scf00216g00011, Peinf101Scf00437g06011, Peinf101Scf00879g08023, Peinf101Scf00972g01009, Peinf101Scf00001g26041, Peinf101Scf00657g00013, Peinf101Scf00497g02003, Peinf101Scf00027g01002, Peinf101Scf00866g00017,
Peinf101Scf07353g00018, Peinf101Scf01533g04033, Peinf101Scf00567g02054, Peinf101Scf00395g00030, Peinf101Scf00306g03010, Peinf101Scf01380g05001, Peinf101Scf00475g21007, Peinf101Scf00208g01016, Peinf101Scf00091g15019, Peinf101Scf00231g23026, Peinf101Scf00471g15006, Peinf101Scf03029g01013, Peinf101Scf01291g00002, Peinf101Scf00540g08039, Peinf101Scf00471g08007, Peinf101Scf03942g00008, Peinf101Scf03526g01038, Peinf101Scf00997g12006, Peinf101Scf14222g00007, Peinf101Scf00197g02009, Peinf101Scf05408g00012, Peinf101Scf00405g19021, Peinf101Scf01482g07023, Peinf101Scf00137g01019, Peinf101Scf00050g06017,
Peinf101Scf01180g06012, Peinf101Scf02687g00003, Peinf101Scf00962g01006, Peinf101Scf01272g04033, Peinf101Scf00185g04025, Peinf101Ctg13474130g00001, Peinf101Scf00386g06006, Peinf101Scf00175g02024, Peinf101Scf00221g12009, Peinf101Scf00665g22054, Peinf101Scf02214g00001, Peinf101Scf00146g17037, Peinf101Scf00928g02016
